Organism: Magnolia biondii
Source: MapMan bin assignment (PLAZA 5.0)

Genes assigned to this bin (1):
- MBI16_g11022_MAGBIO

MapMan bin: Cytoskeleton organisation > nuclear dynamics > nuclear shape determination > lamin-like protein (CRWN)
Identifier: 20.4.3.1
Parent bin: Cytoskeleton organisation > nuclear dynamics > nuclear shape determination
